Organism: Ovis aries

Ligands in cell-cell communication lists:
CRP: listed by ConnectomeDB2025; inferred from the human pair; PMID 33790888
ENSOARG00020038699: listed by ConnectomeDB2025; inferred from the human pair; PMID 24701371, 10917521, 19018092

Receptor: FCGR3A